DTTP biosynthesis in Desulfosporosinus hippei DSM 8344

Class: Pyrimidine metabolism. Proteins placed by automatic annotation (unreviewed entries).

Member: thymidylate synthase (FAD) (EC 2.1.1.148). Genes: thyX (SAMN05443529_11541, A0A1G8DHT8)
  dUMP + (6R)-5,10-methylene-5,6,7,8-tetrahydrofolate + NADPH + H(+) = dTMP + (6S)-5,6,7,8-tetrahydrofolate + NADP(+) [RHEA:29043]
